L-alanine degradation via dehydrogenase pathway in Aquibacillus halophilus

Class: Amino-acid degradation. Proteins placed by automatic annotation (unreviewed entries).

Sub-pathway: NH(3) and pyruvate from L-alanine
Step 1 of 1: alanine dehydrogenase (EC 1.4.1.1). Genes: ald (GH741_09170, A0A6A8DAW2), ald (GH741_03420, A0A6A8DD64)
  L-alanine + NAD(+) + H2O = pyruvate + NH4(+) + NADH + H(+) [RHEA:18405]
